# Mitophagy - animal - Drosophila erecta
KEGG pathway der04137
Organism: Drosophila erecta (Eukaryotes > Animals > Insects > Diptera)
The steps and any description are KEGG's general ones. This genome's genes are matched to them by orthology.
Class: Cellular Processes > Transport and catabolism

Interactions and regulation (reference wiring, genes placed by orthology)
  Key: -> activation, -| inhibition, => induced expression, =| repressed expression, --- binding, -+- dissociation, ..> indirect effect, -/- lost interaction, ... state change.
  Smurf -> the complex of RpL40 group (RpL40, RpS27A, 6546238 [UBB_C], 6551285 [UBB_C]) + Marf group (Marf, Miro, Tom70, 6546639 [FKBP8]) (ubiquitination)
  6550520 [MARCH5] group (6550520 [MARCH5], 6550762 [MARCH5], 6554689 [MARCH5], 6552135 [MARCH5]) -> the complex of RpL40 group + Marf group (ubiquitination)
  the complex of Pink1 + tomboy40/Tom40 + Tom70 + Tom20/tomboy20 + Tom7 -> sinah/sina; ari-1; Atg6
  the complex of Pink1 + tomboy40/Tom40 + Tom70 + Tom20/tomboy20 + Tom7 -> park (phosphorylation)
  ari-1 -> the complex of RpL40 group + Marf group (ubiquitination)
  sinah/sina -> the complex of RpL40 group + Marf group (ubiquitination)
  park -> the complex of RpL40 group + Marf group (ubiquitination)
  park -| Marf
  Marf --- Opa1
  HUWE1 -> the complex of RpL40 group + Marf group (ubiquitination)
  Mul1 -> the complex of RpL40 group + Marf group (ubiquitination)
  Usp8 -> park
  Usp30 -| Marf group
  CkIIalpha group (CkIIalpha, CkIIbeta2, CkIIbeta, Ssl) -| 6541398 [FUNDC1]/6540803 [FUNDC1] (phosphorylation)
  6541398 [FUNDC1]/6540803 [FUNDC1] --- Atg8a/6552119 [GABARAP]
  Src64B -| 6541398 [FUNDC1]/6540803 [FUNDC1] (phosphorylation)
  Pgam5-2/Pgam5 -| 6541398 [FUNDC1]/6540803 [FUNDC1] (dephosphorylation)
  BNIP3 --- Atg8a/6552119 [GABARAP]
  PEK -> eIF2alpha (phosphorylation)
  eIF2alpha -> crc
  crc => park
  Ras85D/Ras64B -> sima (indirect effect)
  sima => BNIP3
  bsk -> Jra (phosphorylation)
  6546639 [FKBP8] --- Atg8a/6552119 [GABARAP]
  Mul1 --- Atg8a/6552119 [GABARAP]
  6548971 [SAM50] --- Atg8a/6552119 [GABARAP]
  Phb2 --- Atg8a/6552119 [GABARAP]
  6545763 [MTX]/6550700 [MTX]/6551996 [MTX] --- Atg8a/6552119 [GABARAP]
  Rabex-5 -> Rab5
  the complex of Mon1 + Ccz1 -> Rab7
  Fis1 -> Tbc1d15-17
  Tbc1d15-17 -> Rab7

Genes
  Pink1 (6551487): uncharacterized protein LOC6551487 [K05688; EC 2.7.11.1]
  Tom7 (6540772): mitochondrial import receptor subunit TOM7 homolog [K17771]
  tomboy40 (6542185): mitochondrial import receptor subunit TOM40 homolog 2 [K11518]
  Tom40 (6551649): mitochondrial import receptor subunit TOM40 homolog 1 [K11518]
  Tom20 (6545785): mitochondrial import receptor subunit TOM20 homolog [K17770]
  tomboy20 (6551968): mitochondrial import receptor subunit TOM20 homolog B [K17770]
  Tom70 (6541813): mitochondrial import receptor subunit TOM70 [K17768]
  park (6546488): E3 ubiquitin-protein ligase parkin [K04556; EC 2.3.2.31]
  6550520: E3 ubiquitin-protein ligase MARCH5 [K10660; EC 2.3.2.27]
  6550762: E3 ubiquitin-protein ligase MARCH5 [K10660; EC 2.3.2.27]
  6554689: E3 ubiquitin-protein ligase MARCH5 [K10660; EC 2.3.2.27]
  6552135: E3 ubiquitin-protein ligase MARCH5 isoform X1 [K10660; EC 2.3.2.27]
  Smurf (6546751): E3 ubiquitin-protein ligase Smurf1 [K04678; EC 2.3.2.26]
  Mul1 (6546447): mitochondrial E3 ubiquitin protein ligase 1 [K15688; EC 2.3.2.27]
  HUWE1 (6550754): E3 ubiquitin-protein ligase HUWE1 isoform X6 [K10592; EC 2.3.2.26]
  sinah (6544147): probable E3 ubiquitin-protein ligase sinah [K04506; EC 2.3.2.27]
  sina (6544148): E3 ubiquitin-protein ligase sina [K04506; EC 2.3.2.27]
  ari-1 (6550285): potential E3 ubiquitin-protein ligase ariadne-1 [K11968; EC 2.3.2.31]
  Marf (6551379): transmembrane GTPase Marf isoform X2 [K06030; EC 3.6.5.-]
  Miro (6555003): mitochondrial Rho GTPase isoform X1 [K07870; EC 3.6.5.-]
  RpL40 (6541791): ubiquitin-60S ribosomal protein L40 [K02927]
  RpS27A (6542021): ubiquitin-40S ribosomal protein S27a [K02977]
  6546238: polyubiquitin [K08770]
  6551285: polyubiquitin-C [K08770]
  IKKepsilon (6548886): serine/threonine-protein kinase TBK1 [K05410; EC 2.7.11.10]
  Atg8a (6551398): gamma-aminobutyric acid receptor-associated protein [K08341]
  6552119: gamma-aminobutyric acid receptor-associated protein [K08341]
  Atg6 (6554999): beclin-1-like protein [K08334]
  Usp8 (6553489): ubiquitin carboxyl-terminal hydrolase 8 isoform X1 [K11839; EC 3.4.19.12]
  Usp30 (6551193): ubiquitin carboxyl-terminal hydrolase 30 homolog [K11851; EC 3.4.19.12]
  Pgam5-2 (6547912): serine/threonine-protein phosphatase Pgam5, mitochondrial [K15637; EC 3.1.3.16]
  Pgam5 (6555713): serine/threonine-protein phosphatase Pgam5, mitochondrial isoform X1 [K15637; EC 3.1.3.16]
  CkIIalpha (6544655): casein kinase II subunit alpha isoform X2 [K03097; EC 2.7.11.1]
  CkIIbeta2 (6547594): casein kinase II subunit beta' isoform X1 [K03115]
  CkIIbeta (6551262): casein kinase II subunit beta isoform X7 [K03115]
  Ssl (6548070): suppressor-of-stellate-like protein [K03115]
  Src64B (6544189): tyrosine-protein kinase Src64B [K05704; EC 2.7.10.2]
  6541398: FUN14 domain-containing protein 2 [K17986]
  6540803: uncharacterized protein LOC6540803 isoform X1 [K17986]
  BNIP3 (6546055): BCL2/adenovirus E1B 19 kDa protein-interacting protein 3 isoform X1 [K15464]
  6546639: peptidyl-prolyl cis-trans isomerase FKBP8 [K09574; EC 5.2.1.8]
  6548971: SAM50-like protein CG7639 [K07277]
  Phb2 (6547194): prohibitin-2 isoform X1 [K17081]
  6545763: metaxin-2 isoform X1 [K17776]
  6550700: metaxin-2 [K17776]
  6551996: metaxin-1 homolog isoform X1 [K17776]
  PEK (6552401): eukaryotic translation initiation factor 2-alpha kinase isoform X1 [K08860; EC 2.7.11.1]
  eIF2alpha (6550493): eukaryotic translation initiation factor 2 subunit 1 [K03237]
  crc (6548901): uncharacterized protein LOC6548901 isoform X2 [K04374]
  bsk (6543257): stress-activated protein kinase JNK [K04440; EC 2.7.11.24]
  Jra (6541513): LOW QUALITY PROTEIN: transcription factor AP-1 [K04448]
  Ras85D (6551803): ras-like protein 1 [K07827]
  Ras64B (6543639): ras-like protein 2 [K07830]
  sima (6554225): protein similar isoform X1 [K08268]
  foxo (6552842): forkhead box protein O [K09408]
  Rabex-5 (6545578): rab5 GDP/GTP exchange factor [K20131]
  Rab5 (6541139): ras-related protein Rab-5B [K07888, K07889]
  Mon1 (6543406): vacuolar fusion protein MON1 homolog A [K20195]
  Ccz1 (6546237): vacuolar fusion protein CCZ1 homolog [K27045]
  Rab7 (6555071): ras-related protein Rab-7a [K07897; EC 3.6.5.2]
  Tbc1d15-17 (6540941): uncharacterized protein LOC6540941 [K20168]
  Fis1 (6542882): mitochondrial fission 1 protein isoform X1 [K17969]
  Atg9 (6548534): autophagy-related protein 9A [K17907]
  Opa1 (6549594): dynamin-like 120 kDa protein, mitochondrial isoform X1 [K17079; EC 3.6.5.5]
  TER94 (6543120): transitional endoplasmic reticulum ATPase TER94 isoform X1 [K13525]
